Organism: Halodesulfovibrio marinisediminis DSM 17456. Proteins placed by automatic annotation (unreviewed entries).

Sub-pathway: XMP from IMP
Step 1 of 1: IMP dehydrogenase (EC 1.1.1.205). Genes: guaB (SAMN02745161_2622, A0A1N6ICK2)
  IMP + NAD(+) + H2O = XMP + NADH + H(+) [RHEA:11708]

Pathway: XMP biosynthesis via de novo pathway (purine metabolism) in Halodesulfovibrio marinisediminis DSM 17456.
